One subsystem of EMBL GEMs Jiangella muralis DSM 45357, a genome-scale metabolic model of Jiangella muralis DSM 45357: 117 reactions and 86 genes.
The model file names no subsystems; reactions are grouped by the subsystem or pathway that their identifiers have in BiGG, VMH, KEGG or MetaCyc, so a group may be only a fragment of its pathway.

1. 1,2 diacylglycerol transport via flipping (periplasm to cytoplasm, n-C12:0)
   1,2-Diacyl-sn-glycerol (didodecanoyl, n-C12:0) [periplasm] => 1,2-Diacyl-sn-glycerol (didodecanoyl, n-C12:0) [cytosol]

2. 1,2 diacylglycerol transport via flipping (periplasm to cytoplasm, n-C14:1)
   1,2-Diacyl-sn-glycerol (ditetradec-7-enoyl, n-C14:1) [periplasm] => 1,2-Diacyl-sn-glycerol (ditetradec-7-enoyl, n-C14:1) [cytosol]

3. 1,2 diacylglycerol transport via flipping (periplasm to cytoplasm, n-C16:0)
   1,2-Diacyl-sn-glycerol (dihexadecanoyl, n-C16:0) [periplasm] => 1,2-Diacyl-sn-glycerol (dihexadecanoyl, n-C16:0) [cytosol]

4. 1,2 diacylglycerol transport via flipping (periplasm to cytoplasm, n-C16:1)
   1,2-Diacyl-sn-glycerol (dihexadec-9-enoyl, n-C16:1) [periplasm] => 1,2-Diacyl-sn-glycerol (dihexadec-9-enoyl, n-C16:1) [cytosol]

5. 1,2 diacylglycerol transport via flipping (periplasm to cytoplasm, n-C18:0)
   1,2-Diacyl-sn-glycerol (dioctadecanoyl, n-C18:0) [periplasm] => 1,2-Diacyl-sn-glycerol (dioctadecanoyl, n-C18:0) [cytosol]

6. 1,2 diacylglycerol transport via flipping (periplasm to cytoplasm, n-C18:1)
   1,2-Diacyl-sn-glycerol (dioctadec-11-enoyl, n-C18:1) [periplasm] => 1,2-Diacyl-sn-glycerol (dioctadec-11-enoyl, n-C18:1) [cytosol]

7. 2-Acyl-sn-glycero-3-phosphoethanolamine (n-C14:0) transporter via facilitated diffusion (periplasm)
   2-Acyl-sn-glycero-3-phosphoethanolamine (n-C14:0) [periplasm] => 2-Acyl-sn-glycero-3-phosphoethanolamine (n-C14:0) [cytosol]

8. 2-Acyl-sn-glycero-3-phosphoethanolamine (n-C14:1) transporter via facilitated diffusion (periplasm)
   2-Acyl-sn-glycero-3-phosphoethanolamine (n-C14:1) [periplasm] => 2-Acyl-sn-glycero-3-phosphoethanolamine (n-C14:1) [cytosol]

9. 2-Acyl-sn-glycero-3-phosphoethanolamine (n-C16:0) transporter via facilitated diffusion (periplasm)
   2-Acyl-sn-glycero-3-phosphoethanolamine (n-C16:0) [periplasm] => 2-Acyl-sn-glycero-3-phosphoethanolamine (n-C16:0) [cytosol]

10. 2-Acyl-sn-glycero-3-phosphoethanolamine (n-C16:1) transporter via facilitated diffusion (periplasm)
   2-Acyl-sn-glycero-3-phosphoethanolamine (n-C16:1) [periplasm] => 2-Acyl-sn-glycero-3-phosphoethanolamine (n-C16:1) [cytosol]

11. 2-Acyl-sn-glycero-3-phosphoethanolamine (n-C18:0) transporter via facilitated diffusion (periplasm)
   2-Acyl-sn-glycero-3-phosphoethanolamine (n-C18:0) [periplasm] => 2-Acyl-sn-glycero-3-phosphoethanolamine (n-C18:0) [cytosol]

12. 2-Acyl-sn-glycero-3-phosphoethanolamine (n-C18:1) transporter via facilitated diffusion (periplasm)
   2-Acyl-sn-glycero-3-phosphoethanolamine (n-C18:1) [periplasm] => 2-Acyl-sn-glycero-3-phosphoethanolamine (n-C18:1) [cytosol]

13. 2-Acyl-sn-glycero-3-phosphoglycerol (n-C12:0) transporter via facilitated diffusion (periplasm)
   2-Acyl-sn-glycero-3-phosphoglycerol (n-C12:0) [periplasm] => 2-Acyl-sn-glycero-3-phosphoglycerol (n-C12:0) [cytosol]

14. 2-Acyl-sn-glycero-3-phosphoglycerol (n-C14:0) transporter via facilitated diffusion (periplasm)
   2-Acyl-sn-glycero-3-phosphoglycerol (n-C14:0) [periplasm] => 2-Acyl-sn-glycero-3-phosphoglycerol (n-C14:0) [cytosol]

15. 2-Acyl-sn-glycero-3-phosphoglycerol (n-C14:1) transporter via facilitated diffusion (periplasm)
   2-Acyl-sn-glycero-3-phosphoglycerol (n-C14:1) [periplasm] => 2-Acyl-sn-glycero-3-phosphoglycerol (n-C14:1) [cytosol]

16. 2-Acyl-sn-glycero-3-phosphoglycerol (n-C16:0) transporter via facilitated diffusion (periplasm)
   2-Acyl-sn-glycero-3-phosphoglycerol (n-C16:0) [periplasm] => 2-Acyl-sn-glycero-3-phosphoglycerol (n-C16:0) [cytosol]

17. 2-Acyl-sn-glycero-3-phosphoglycerol (n-C18:0) transporter via facilitated diffusion (periplasm)
   2-Acyl-sn-glycero-3-phosphoglycerol (n-C18:0) [periplasm] => 2-Acyl-sn-glycero-3-phosphoglycerol (n-C18:0) [cytosol]

18. 2DHGLCNkt tpp
   H+ [periplasm] + 2-Dehydro-D-gluconate [periplasm] => H+ [cytosol] + 2-Dehydro-D-gluconate [cytosol]

19. H+/Isovalerate symport (periplasm)
   H+ [periplasm] + 3-Methylbutanoic acid [periplasm] => H+ [cytosol] + 3-Methylbutanoic acid [cytosol]
   Genes: WP_053206876.1 or WP_053206879.1

20. Na+/Isovalerate symport (periplasm)
   Sodium [periplasm] + 3-Methylbutanoic acid [periplasm] => Sodium [cytosol] + 3-Methylbutanoic acid [cytosol]
   Genes: WP_053206876.1 or WP_053206879.1

21. 4-hydroxybenzoaldehyde transport in via proton symport  (periplasm)
   H+ [periplasm] + 4-Hydroxybenzaldehyde [periplasm] => H+ [cytosol] + 4-Hydroxybenzaldehyde [cytosol]

22. 4 hydroxyphenylacetate transport in via proton symport periplasm
   H+ [periplasm] + 4-Hydroxyphenylacetate [periplasm] => H+ [cytosol] + 4-Hydroxyphenylacetate [cytosol]
   Genes: WP_053204726.1 or WP_053205620.1 or WP_053207672.1

23. 4-hydroxy-L-threonine transport
   H+ [periplasm] + 4-Hydroxy-L-threonine [periplasm] <=> 4-Hydroxy-L-threonine [cytosol] + H+ [cytosol]

24. Acetate reversible transport via proton symport (periplasm)
   Acetate [periplasm] + H+ [periplasm] <=> Acetate [cytosol] + H+ [cytosol]
   Genes: WP_053206876.1 or WP_053206879.1

25. Na+/Acetate symport (periplasm)
   Acetate [periplasm] + Sodium [periplasm] <=> Acetate [cytosol] + Sodium [cytosol]
   Genes: WP_053206876.1 or WP_053206879.1

26. Adenine transport via proton symport (reversible) (periplasm)
   Adenine [periplasm] + H+ [periplasm] <=> Adenine [cytosol] + H+ [cytosol]
   Genes: WP_083459726.1

27. Adenosine transport in via proton symport (periplasm)
   Adenosine [periplasm] + H+ [periplasm] <=> Adenosine [cytosol] + H+ [cytosol]

28. D-alanyl-D-alanine (DalaDala) transport via ABC system (periplasm)
   ATP [cytosol] + H2O [cytosol] + D-Alanyl-D-alanine [periplasm] => ADP [cytosol] + D-Alanyl-D-alanine [cytosol] + H+ [cytosol] + Phosphate [cytosol]
   Genes: (WP_053202209.1 and WP_053202210.1 and WP_053203382.1 and WP_053206121.1 and WP_053207420.1) or (WP_053202210.1 and WP_053203382.1 and WP_053203383.1 and WP_053206815.1 and WP_053207692.1) or (WP_053202210.1 and WP_053203382.1 and WP_053206815.1 and WP_053207420.1 and WP_053207692.1) or (WP_053203382.1 and WP_053203383.1 and WP_053206815.1 and WP_053207692.1 and WP_083460322.1) or (WP_053203412.1 and WP_053206648.1 and WP_053206815.1 and WP_053207448.1 and WP_083459626.1) or (WP_053203412.1 and WP_053206648.1 and WP_053207448.1 and WP_083458992.1 and WP_083459626.1) or (WP_053204103.1 and WP_053206648.1 and WP_053206817.1 and WP_083458992.1 and WP_083459626.1) or (WP_053206648.1 and WP_053206815.1 and WP_053206817.1 and WP_053207448.1 and WP_083459626.1) or (WP_053206648.1 and WP_053206817.1 and WP_053207448.1 and WP_083458992.1 and WP_083459626.1)

29. Butanesulfonate transport via ABC system (periplasm)
   ATP [cytosol] + H2O [cytosol] + Butanesulfonate [periplasm] => ADP [cytosol] + Butanesulfonate [cytosol] + H+ [cytosol] + Phosphate [cytosol]
   Genes: (WP_053204409.1 and WP_053206720.1 and WP_083459475.1) or (WP_053206417.1 and WP_053206720.1 and WP_083459475.1)

30. Butyrate transport via proton symport, reversible (periplasm)
   Butyrate (n-C4:0) [periplasm] + H+ [periplasm] <=> Butyrate (n-C4:0) [cytosol] + H+ [cytosol]
   Genes: WP_053206876.1 or WP_053206879.1

31. Butyrate transport via sodium symport (periplasm)
   Butyrate (n-C4:0) [periplasm] + Sodium [periplasm] => Butyrate (n-C4:0) [cytosol] + Sodium [cytosol]
   Genes: WP_053206876.1 or WP_053206879.1

32. Benzyl alcohol transport in via proton symport (periplasm)
   H+ [periplasm] + Benzyl alcohol [periplasm] => H+ [cytosol] + Benzyl alcohol [cytosol]

33. Calcium transport via ABC system (periplasm), EC 3.6.3.8
   ATP [cytosol] + H2O [cytosol] + Calcium [periplasm] => ADP [cytosol] + Calcium [cytosol] + H+ [cytosol] + Phosphate [cytosol]
   Genes: WP_053203094.1 or WP_053208081.1

34. Cellobiose transport via PEPPyr PTS
   Phosphoenolpyruvate [cytosol] + Cellobiose [extracellular space] => Pyruvate [cytosol] + 6pgg c [cytosol]

35. Pyruvate reversible transport via proton symport (periplasm)
   H+ [periplasm] + Pyruvate [periplasm] <=> H+ [cytosol] + Pyruvate [cytosol]
   Genes: WP_053206876.1 or WP_053206879.1

36. L-Cysteinylglycine (Cys-Gly) transport via ABC system (periplasm)
   ATP [cytosol] + H2O [cytosol] + Cys-Gly [periplasm] => ADP [cytosol] + Cys-Gly [cytosol] + H+ [cytosol] + Phosphate [cytosol]
   Genes: (WP_053202209.1 and WP_053202210.1 and WP_053203382.1 and WP_053206121.1 and WP_053207420.1) or (WP_053202210.1 and WP_053203382.1 and WP_053203383.1 and WP_053206815.1 and WP_053207692.1) or (WP_053202210.1 and WP_053203382.1 and WP_053206815.1 and WP_053207420.1 and WP_053207692.1) or (WP_053203382.1 and WP_053203383.1 and WP_053206815.1 and WP_053207692.1 and WP_083460322.1)

37. Cytidine transport in via proton symport (periplasm)
   Cytidine [periplasm] + H+ [periplasm] <=> Cytidine [cytosol] + H+ [cytosol]

38. Deoxyadenosine transport in via proton symport (periplasm)
   Deoxyadenosine [periplasm] + H+ [periplasm] => Deoxyadenosine [cytosol] + H+ [cytosol]

39. D-alanine transport in via proton symport (periplasm)
   D-Alanine [periplasm] + H+ [periplasm] => D-Alanine [cytosol] + H+ [cytosol]

40. Deoxyguanosine transport in via proton symport (periplasm)
   Deoxyguanosine [periplasm] + H+ [periplasm] => Deoxyguanosine [cytosol] + H+ [cytosol]

41. 1-deoxy-d-xyluose transport
   H+ [periplasm] + 1-deoxy-D-xylulose [periplasm] => 1-deoxy-D-xylulose [cytosol] + H+ [cytosol]

42. Ethanesulfonate transport via ABC system (periplasm)
   ATP [cytosol] + H2O [cytosol] + Ethanesulfonate [periplasm] => ADP [cytosol] + Ethanesulfonate [cytosol] + H+ [cytosol] + Phosphate [cytosol]
   Genes: WP_053203514.1 and WP_053206317.1 and WP_053206415.1

43. Fatty-acid--CoA ligase (butanoate transport via vectoral Co-A coupling)
   ATP [cytosol] + CoA [cytosol] + Butyrate (n-C4:0) [periplasm] + H+ [periplasm] => AMP [cytosol] + Butanoyl-CoA [cytosol] + H+ [cytosol] + Diphosphate [cytosol]
   Genes: WP_053205770.1

44. Fatty-acid--CoA ligase (isovalerate transport via vectoral Co-A coupling)
   ATP [cytosol] + CoA [cytosol] + H+ [periplasm] + 3-Methylbutanoic acid [periplasm] => AMP [cytosol] + H+ [cytosol] + Diphosphate [cytosol] + Isovaleryl-CoA [cytosol]
   Genes: WP_053205770.1

45. Iron (II) transport via ABC system (GTP) (periplasm)
   GTP [cytosol] + H2O [cytosol] + Fe2+ [periplasm] => Fe2+ [cytosol] + GDP [cytosol] + H+ [cytosol] + Phosphate [cytosol]
   Genes: WP_053207501.1

46. Iron (III) transport via ABC system (GTP) (periplasm)
   GTP [cytosol] + H2O [cytosol] + Fe3+ [periplasm] => Fe3+ [cytosol] + GDP [cytosol] + H+ [cytosol] + Phosphate [cytosol]
   Genes: WP_053207501.1

47. Enterochelin transport2 via ABC system periplasm
   ATP [cytosol] + Enterochelin [cytosol] + H2O [cytosol] => ADP [cytosol] + H+ [cytosol] + Phosphate [cytosol] + Enterochelin [periplasm]
   Genes: WP_083459746.1

48. Enterochelin transport (secretion)
   Enterochelin [cytosol] + H+ [periplasm] => H+ [cytosol] + Enterochelin [periplasm]
   Genes: WP_053203243.1 or WP_083459689.1

49. Formamide transport
   Formamide [cytosol] <=> Formamide [periplasm]

50. Sn-glycerol-3-phosphoethanolamine transport via ABC system (periplasm)
   ATP [cytosol] + H2O [cytosol] + Sn-Glycero-3-phosphoethanolamine [periplasm] => ADP [cytosol] + Sn-Glycero-3-phosphoethanolamine [cytosol] + H+ [cytosol] + Phosphate [cytosol]
   Genes: (WP_053202079.1 and WP_053205138.1 and WP_053205623.1 and WP_053207763.1) or (WP_053204523.1 and WP_053205623.1 and WP_053205944.1 and WP_053207763.1) or (WP_053204523.1 and WP_053205623.1 and WP_053207763.1 and WP_083459657.1) or (WP_053204523.1 and WP_053207763.1 and WP_083459657.1 and WP_083460068.1) or (WP_053205292.1 and WP_053205623.1 and WP_053207763.1 and WP_083459657.1)

51. Sn-glycerol-3-phosphoglycerol transport via ABC system (periplasm)
   ATP [cytosol] + H2O [cytosol] + Glycerophosphoglycerol [periplasm] => ADP [cytosol] + Glycerophosphoglycerol [cytosol] + H+ [cytosol] + Phosphate [cytosol]
   Genes: (WP_053202079.1 and WP_053205138.1 and WP_053205623.1 and WP_053207763.1) or (WP_053204523.1 and WP_053205623.1 and WP_053205944.1 and WP_053207763.1) or (WP_053204523.1 and WP_053205623.1 and WP_053207763.1 and WP_083459657.1) or (WP_053204523.1 and WP_053207763.1 and WP_083459657.1 and WP_083460068.1) or (WP_053205292.1 and WP_053205623.1 and WP_053207763.1 and WP_083459657.1)

52. D-galactose transport via ABC system (periplasm), EC 3.6.3.17
   ATP [cytosol] + H2O [cytosol] + D-Galactose [periplasm] => ADP [cytosol] + D-Galactose [cytosol] + H+ [cytosol] + Phosphate [cytosol]
   Genes: (WP_053202515.1 and WP_053207712.1 and WP_053207713.1) or (WP_053205688.1 and WP_053207712.1 and WP_053207714.1 and WP_083460319.1) or (WP_053207712.1 and WP_053207713.1 and WP_053207714.1 and WP_083460319.1)

53. L-galactonate transport via proton symport (periplasm)
   L-Galactonate [periplasm] + H+ [periplasm] => L-Galactonate [cytosol] + H+ [cytosol]
   Genes: WP_053204726.1

54. D-galactose transport in via proton symport (periplasm)
   D-Galactose [periplasm] + H+ [periplasm] => D-Galactose [cytosol] + H+ [cytosol]
   Genes: WP_053202138.1 or WP_053204153.1 or WP_083459741.1 or WP_083460074.1

55. D-glucose transport via ABC system (periplasm), EC 3.6.3.17
   ATP [cytosol] + H2O [cytosol] + D-Glucose [periplasm] => ADP [cytosol] + D-Glucose [cytosol] + H+ [cytosol] + Phosphate [cytosol]
   Genes: WP_053202662.1 and WP_053205623.1 and WP_053207662.1 and WP_083459370.1

56. D-glucose transport in via proton symport (periplasm)
   D-Glucose [periplasm] + H+ [periplasm] => D-Glucose [cytosol] + H+ [cytosol]
   Genes: WP_053202138.1 or WP_053204153.1 or WP_083459741.1 or WP_083460074.1

57. Sn-Glycerol 3-phosphate transport via ABC system (periplasm), EC 3.6.3.20
   ATP [cytosol] + H2O [cytosol] + Glycerol 3-phosphate [periplasm] => ADP [cytosol] + Glycerol 3-phosphate [cytosol] + H+ [cytosol] + Phosphate [cytosol]
   Genes: (WP_053202079.1 and WP_053205138.1 and WP_053205623.1 and WP_053207763.1) or (WP_053204523.1 and WP_053205623.1 and WP_053205944.1 and WP_053207763.1) or (WP_053204523.1 and WP_053205623.1 and WP_053207763.1 and WP_083459657.1) or (WP_053204523.1 and WP_053207763.1 and WP_083459657.1 and WP_083460068.1) or (WP_053205292.1 and WP_053205623.1 and WP_053207763.1 and WP_083459657.1)

58. H2O transport via diffusion (periplasm)
   H2O [periplasm] <=> H2O [cytosol]
   Genes: none (spontaneous)

59. Hexanoate transport via proton symport, reversible (periplasm)
   H+ [periplasm] + Hexanoate (n-C6:0) [periplasm] <=> H+ [cytosol] + Hexanoate (n-C6:0) [cytosol]

60. L-histidine transport via ABC system (periplasm), EC 3.6.3.21
   ATP [cytosol] + H2O [cytosol] + L-Histidine [periplasm] => ADP [cytosol] + H+ [cytosol] + L-Histidine [cytosol] + Phosphate [cytosol]
   Genes: WP_053202602.1 and WP_083459065.1

61. Inosine transport in via proton symport (periplasm)
   H+ [periplasm] + Inosine [periplasm] <=> H+ [cytosol] + Inosine [cytosol]

62. Isethionate transport via ABC system (periplasm)
   ATP [cytosol] + H2O [cytosol] + Isethionic acid [periplasm] => ADP [cytosol] + H+ [cytosol] + Isethionic acid [cytosol] + Phosphate [cytosol]
   Genes: (WP_053203514.1 and WP_053206317.1 and WP_053206415.1) or (WP_053204409.1 and WP_053206720.1 and WP_083459475.1) or (WP_053206417.1 and WP_053206720.1 and WP_083459475.1)

63. Lactose transport via proton aniport (periplasm)
   Lactose [cytosol] + H+ [periplasm] => H+ [cytosol] + Lactose [periplasm]
   Genes: WP_053205491.1

64. Manganese (Mn+2) transport in via proton symport (periplasm)
   H+ [periplasm] + Mn2+ [periplasm] => H+ [cytosol] + Mn2+ [cytosol]
   Genes: WP_083460071.1

65. Methanesulfonate transport via ABC system (periplasm)
   ATP [cytosol] + H2O [cytosol] + Methanesulfonate [periplasm] => ADP [cytosol] + H+ [cytosol] + Methanesulfonate [cytosol] + Phosphate [cytosol]
   Genes: WP_053203514.1 and WP_053206317.1 and WP_053206415.1

66. Phosphatidate transport via ABC system (n-C12:0, periplasm)
   ATP [cytosol] + H2O [cytosol] + 1,2-didodecanoyl-sn-glycerol 3-phosphate [cytosol] => ADP [cytosol] + H+ [cytosol] + Phosphate [cytosol] + 1,2-didodecanoyl-sn-glycerol 3-phosphate [periplasm]
   Genes: WP_053202381.1 or WP_053204999.1 or WP_053207909.1

67. Phosphatidate transport via ABC system (n-C14:0, periplasm)
   ATP [cytosol] + H2O [cytosol] + 1,2-ditetradecanoyl-sn-glycerol 3-phosphate [cytosol] => ADP [cytosol] + H+ [cytosol] + Phosphate [cytosol] + 1,2-ditetradecanoyl-sn-glycerol 3-phosphate [periplasm]
   Genes: WP_053202381.1 or WP_053204999.1 or WP_053207909.1

68. Phosphatidate transport via ABC system (n-C14:1, periplasm)
   ATP [cytosol] + H2O [cytosol] + 1,2-ditetradec-7-enoyl-sn-glycerol 3-phosphate [cytosol] => ADP [cytosol] + H+ [cytosol] + Phosphate [cytosol] + 1,2-ditetradec-7-enoyl-sn-glycerol 3-phosphate [periplasm]
   Genes: WP_053202381.1 or WP_053204999.1 or WP_053207909.1

69. Phosphatidate transport via ABC system (n-C16:0, periplasm)
   ATP [cytosol] + H2O [cytosol] + 1,2-dihexadecanoyl-sn-glycerol 3-phosphate [cytosol] => ADP [cytosol] + H+ [cytosol] + Phosphate [cytosol] + 1,2-dihexadecanoyl-sn-glycerol 3-phosphate [periplasm]
   Genes: WP_053202381.1 or WP_053204999.1 or WP_053207909.1

70. Phosphatidate transport via ABC system (n-C16:1, periplasm)
   ATP [cytosol] + H2O [cytosol] + 1,2-dihexadec-9-enoyl-sn-glycerol 3-phosphate [cytosol] => ADP [cytosol] + H+ [cytosol] + Phosphate [cytosol] + 1,2-dihexadec-9-enoyl-sn-glycerol 3-phosphate [periplasm]
   Genes: WP_053202381.1 or WP_053204999.1 or WP_053207909.1

71. Phosphatidate transport via ABC system (n-C18:0, periplasm)
   ATP [cytosol] + H2O [cytosol] + 1,2-dioctadecanoyl-sn-glycerol 3-phosphate [cytosol] => ADP [cytosol] + H+ [cytosol] + Phosphate [cytosol] + 1,2-dioctadecanoyl-sn-glycerol 3-phosphate [periplasm]
   Genes: WP_053202381.1 or WP_053204999.1 or WP_053207909.1

72. Phosphatidate transport via ABC system (n-C18:1, periplasm)
   ATP [cytosol] + H2O [cytosol] + 1,2-dioctadec-11-enoyl-sn-glycerol 3-phosphate [cytosol] => ADP [cytosol] + H+ [cytosol] + Phosphate [cytosol] + 1,2-dioctadec-11-enoyl-sn-glycerol 3-phosphate [periplasm]
   Genes: WP_053202381.1 or WP_053204999.1 or WP_053207909.1

73. Phosphatidylethanolamine transport via ABC system (n-C12:0, periplasm)
   ATP [cytosol] + H2O [cytosol] + Phosphatidylethanolamine (didodecanoyl, n-C12:0) [cytosol] => ADP [cytosol] + H+ [cytosol] + Phosphate [cytosol] + Phosphatidylethanolamine (didodecanoyl, n-C12:0) [periplasm]
   Genes: WP_053202381.1 or WP_053204999.1 or WP_053207909.1 or WP_083459191.1

74. Phosphatidylethanolamine transport via ABC system (n-C14:0, periplasm)
   ATP [cytosol] + H2O [cytosol] + Phosphatidylethanolamine (ditetradecanoyl, n-C14:0) [cytosol] => ADP [cytosol] + H+ [cytosol] + Phosphate [cytosol] + Phosphatidylethanolamine (ditetradecanoyl, n-C14:0) [periplasm]
   Genes: WP_053202381.1 or WP_053204999.1 or WP_053207909.1

75. Phosphatidylethanolamine transport via ABC system (n-C14:1, periplasm)
   ATP [cytosol] + H2O [cytosol] + Phosphatidylethanolamine (ditetradec-7-enoyl, n-C14:1) [cytosol] => ADP [cytosol] + H+ [cytosol] + Phosphate [cytosol] + Phosphatidylethanolamine (ditetradec-7-enoyl, n-C14:1) [periplasm]
   Genes: WP_053202381.1 or WP_053204999.1 or WP_053207909.1

76. Phosphatidylethanolamine transport via ABC system (n-C16:0, periplasm)
   ATP [cytosol] + H2O [cytosol] + Phosphatidylethanolamine (dihexadecanoyl, n-C16:0) [cytosol] => ADP [cytosol] + H+ [cytosol] + Phosphate [cytosol] + Phosphatidylethanolamine (dihexadecanoyl, n-C16:0) [periplasm]
   Genes: WP_053202381.1 or WP_053204999.1 or WP_053207909.1 or WP_083459191.1

77. Phosphatidylethanolamine transport via ABC system (n-C16:1, periplasm)
   ATP [cytosol] + H2O [cytosol] + Phosphatidylethanolamine (dihexadec-9enoyl, n-C16:1) [cytosol] => ADP [cytosol] + H+ [cytosol] + Phosphate [cytosol] + Phosphatidylethanolamine (dihexadec-9enoyl, n-C16:1) [periplasm]
   Genes: WP_053202381.1 or WP_053204999.1 or WP_053207909.1 or WP_083459191.1

78. Phosphatidylethanolamine transport via ABC system (n-C18:0, periplasm)
   ATP [cytosol] + H2O [cytosol] + Phosphatidylethanolamine (dioctadecanoyl, n-C18:0) [cytosol] => ADP [cytosol] + H+ [cytosol] + Phosphate [cytosol] + Phosphatidylethanolamine (dioctadecanoyl, n-C18:0) [periplasm]
   Genes: WP_053202381.1 or WP_053204999.1 or WP_053207909.1 or WP_083459191.1

79. Phosphatidylethanolamine transport via ABC system (n-C18:1, periplasm)
   ATP [cytosol] + H2O [cytosol] + Phosphatidylethanolamine (dioctadec-11-enoyl, n-C18:1) [cytosol] => ADP [cytosol] + H+ [cytosol] + Phosphate [cytosol] + Phosphatidylethanolamine (dioctadec-11-enoyl, n-C18:1) [periplasm]
   Genes: WP_053202381.1 or WP_053204999.1 or WP_053207909.1 or WP_083459191.1

80. Phosphatidylglycerol transport via ABC system (n-C12:0, periplasm)
   ATP [cytosol] + H2O [cytosol] + Phosphatidylglycerol (didodecanoyl, n-C12:0) [cytosol] => ADP [cytosol] + H+ [cytosol] + Phosphate [cytosol] + Phosphatidylglycerol (didodecanoyl, n-C12:0) [periplasm]
   Genes: WP_053202381.1 or WP_053204999.1 or WP_053207909.1

81. Phosphatidylglycerol transport via ABC system (n-C14:0, periplasm)
   ATP [cytosol] + H2O [cytosol] + Phosphatidylglycerol (ditetradecanoyl, n-C14:0) [cytosol] => ADP [cytosol] + H+ [cytosol] + Phosphate [cytosol] + Phosphatidylglycerol (ditetradecanoyl, n-C14:0) [periplasm]
   Genes: WP_053202381.1 or WP_053204999.1 or WP_053207909.1

82. Phosphatidylglycerol transport via ABC system (n-C14:1, periplasm)
   ATP [cytosol] + H2O [cytosol] + Phosphatidylglycerol (ditetradec-7-enoyl, n-C14:1) [cytosol] => ADP [cytosol] + H+ [cytosol] + Phosphate [cytosol] + Phosphatidylglycerol (ditetradec-7-enoyl, n-C14:1) [periplasm]
   Genes: WP_053202381.1 or WP_053204999.1 or WP_053207909.1

83. Phosphatidylglycerol transport via ABC system (n-C16:0, periplasm)
   ATP [cytosol] + H2O [cytosol] + Phosphatidylglycerol (dihexadecanoyl, n-C16:0) [cytosol] => ADP [cytosol] + H+ [cytosol] + Phosphate [cytosol] + Phosphatidylglycerol (dihexadecanoyl, n-C16:0) [periplasm]
   Genes: WP_053202381.1 or WP_053204999.1 or WP_053207909.1

84. Phosphatidylglycerol transport via ABC system (n-C18:0, periplasm)
   ATP [cytosol] + H2O [cytosol] + Phosphatidylglycerol (dioctadecanoyl, n-C18:0) [cytosol] => ADP [cytosol] + H+ [cytosol] + Phosphate [cytosol] + Phosphatidylglycerol (dioctadecanoyl, n-C18:0) [periplasm]
   Genes: WP_053202381.1 or WP_053204999.1 or WP_053207909.1

85. Phosphatidylglycerophosphate transport via ABC system (n-C16:0, periplasm)
   ATP [cytosol] + H2O [cytosol] + Phosphatidylglycerophosphate (dihexadecanoyl, n-C16:0) [cytosol] => ADP [cytosol] + H+ [cytosol] + Phosphate [cytosol] + Phosphatidylglycerophosphate (dihexadecanoyl, n-C16:0) [periplasm]
   Genes: WP_053202381.1 or WP_053204999.1 or WP_053207909.1 or WP_083459191.1

86. Inorganic diphosphatase (one proton translocation) (periplasm), EC 3.6.1.1
   H2O [cytosol] + Diphosphate [cytosol] => 2 Phosphate [cytosol] + H+ [periplasm]
   Genes: WP_053207832.1

87. H+/Propionate symporter (periplasm)
   H+ [periplasm] + Propionate (n-C3:0) [periplasm] => H+ [cytosol] + Propionate (n-C3:0) [cytosol]
   Genes: WP_053206876.1 or WP_053206879.1

88. Na+/Propionate symporter (periplasm)
   Sodium [periplasm] + Propionate (n-C3:0) [periplasm] => Sodium [cytosol] + Propionate (n-C3:0) [cytosol]
   Genes: WP_053206876.1 or WP_053206879.1

89. L-Prolinylglycine (Pro-Gly) transport via ABC system (periplasm)
   ATP [cytosol] + H2O [cytosol] + L-Prolinylglycine [periplasm] => ADP [cytosol] + H+ [cytosol] + Phosphate [cytosol] + L-Prolinylglycine [cytosol]
   Genes: (WP_053202209.1 and WP_053202210.1 and WP_053203382.1 and WP_053206121.1 and WP_053207420.1) or (WP_053202210.1 and WP_053203382.1 and WP_053203383.1 and WP_053206815.1 and WP_053207692.1) or (WP_053202210.1 and WP_053203382.1 and WP_053206815.1 and WP_053207420.1 and WP_053207692.1) or (WP_053203382.1 and WP_053203383.1 and WP_053206815.1 and WP_053207692.1 and WP_083460322.1)

90. Putrescine transport via ABC system (periplasm), EC 3.6.3.31
   ATP [cytosol] + H2O [cytosol] + Putrescine [periplasm] => ADP [cytosol] + H+ [cytosol] + Phosphate [cytosol] + Putrescine [cytosol]
   Genes: WP_053204348.1 or (WP_053204226.1 and WP_053204227.1 and WP_053204348.1 and WP_083459643.1)

91. Pyruvate transport via sodium symport
   Sodium [periplasm] + Pyruvate [periplasm] => Sodium [cytosol] + Pyruvate [cytosol]
   Genes: WP_053206876.1 or WP_053206879.1

92. D-ribose transport via ABC system (periplasm), EC 3.6.3.17
   ATP [cytosol] + H2O [cytosol] + D-Ribose [periplasm] => ADP [cytosol] + H+ [cytosol] + Phosphate [cytosol] + D-Ribose [cytosol]
   Genes: WP_053205915.1 or (WP_053202515.1 and WP_053207712.1 and WP_053207713.1) or (WP_053205688.1 and WP_053207712.1 and WP_053207714.1 and WP_083460319.1) or (WP_053207712.1 and WP_053207713.1 and WP_053207714.1 and WP_083460319.1)

93. Salmochelin S4 transport via ABC system periplasm
   ATP [cytosol] + H2O [cytosol] + Salmochelin-S4 [cytosol] => ADP [cytosol] + H+ [cytosol] + Phosphate [cytosol] + Salmochelin-S4 [periplasm]
   Genes: WP_083459746.1

94. Spermidine transport via ABC system (periplasm), EC 3.6.3.31
   ATP [cytosol] + H2O [cytosol] + Spermidine [periplasm] => ADP [cytosol] + H+ [cytosol] + Phosphate [cytosol] + Spermidine [cytosol]
   Genes: WP_053204226.1 and WP_053204227.1 and WP_053204348.1 and WP_083459643.1

95. Thymidine transport in via proton symport (periplasm)
   H+ [periplasm] + Thymidine [periplasm] <=> H+ [cytosol] + Thymidine [cytosol]

96. L-threonine efflux transport via proton antiport (periplasm)
   L-Threonine [cytosol] + H+ [periplasm] => H+ [cytosol] + L-Threonine [periplasm]
   Genes: WP_053207828.1

97. Uracil transport in via proton symport (periplasm)
   H+ [periplasm] + Uracil [periplasm] => H+ [cytosol] + Uracil [cytosol]
   Genes: WP_083459108.1

98. Uridine transport in via proton symport (periplasm)
   H+ [periplasm] + Uridine [periplasm] <=> H+ [cytosol] + Uridine [cytosol]

99. Xanthosine transport via proton symport (periplasm)
   H+ [periplasm] + Xanthosine [periplasm] <=> H+ [cytosol] + Xanthosine [cytosol]

100. L-arabinose transport via proton symport (periplasm)
   L-Arabinose [periplasm] + H+ [periplasm] <=> L-Arabinose [cytosol] + H+ [cytosol]
   Genes: WP_053207220.1 or WP_083459741.1

101. L-arabinose transport via proton antiport (periplasm)
   L-Arabinose [cytosol] + H+ [periplasm] => H+ [cytosol] + L-Arabinose [periplasm]
   Genes: WP_053205491.1

102. L-arginine transport via ABC system (periplasm), EC 3.6.3.21
   ATP [cytosol] + H2O [cytosol] + L-Arginine [periplasm] => ADP [cytosol] + L-Arginine [cytosol] + H+ [cytosol] + Phosphate [cytosol]
   Genes: WP_053202602.1 and WP_083459065.1

103. L-arginine transport out via proton antiport (cytoplasm to periplasm)
   L-Arginine [cytosol] + H+ [periplasm] => H+ [cytosol] + L-Arginine [periplasm]
   Genes: WP_053205398.1

104. Arsenate reversible transport via symport (periplasm)
   H+ [periplasm] + Arsenate [periplasm] <=> Arsenate [cytosol] + H+ [cytosol]
   Genes: WP_053206160.1

105. Arsenate transporter via sodium antiport (periplasm)
   Arsenate [cytosol] + Sodium [periplasm] => Sodium [cytosol] + Arsenate [periplasm]

106. Citrate transport out via proton antiport (periplasm)
   Citrate [cytosol] + H+ [periplasm] => H+ [cytosol] + Citrate [periplasm]

107. Citrate transport via succinate antiport (periplasm)
   Succinate [cytosol] + Citrate [periplasm] => Citrate [cytosol] + Succinate [periplasm]
   Genes: WP_083459388.1

108. L-cysteine uptake via ABC system (periplasm), EC 3.6.3.21
   ATP [cytosol] + H2O [cytosol] + L-Cysteine [periplasm] => ADP [cytosol] + L-Cysteine [cytosol] + H+ [cytosol] + Phosphate [cytosol]

109. L-cysteine export via facilitated transport
   L-Cysteine [cytosol] => L-Cysteine [periplasm]
   Genes: WP_053202414.1

110. D-arabinose transport via proton symport (periplasm)
   H+ [periplasm] + D Arabinose [periplasm] => H+ [cytosol] + D Arabinose [cytosol]
   Genes: WP_083459741.1

111. D-arabinose transport via proton antiport (periplasm)
   H+ [periplasm] + D Arabinose [cytosol] => H+ [cytosol] + D Arabinose [periplasm]
   Genes: WP_053205491.1 or WP_083459636.1

112. Glutathione export via ABC system (cytoplasm to periplasm)
   ATP [cytosol] + Reduced glutathione [cytosol] + H2O [cytosol] => ADP [cytosol] + H+ [cytosol] + Phosphate [cytosol] + Reduced glutathione [periplasm]
   Genes: WP_053202861.1

113. Reduced glutathione via ABC system (periplasm)
   ATP [cytosol] + H2O [cytosol] + Reduced glutathione [periplasm] => ADP [cytosol] + Reduced glutathione [cytosol] + H+ [cytosol] + Phosphate [cytosol]
   Genes: WP_053205903.1 and WP_053206815.1 and WP_053207613.1 and WP_083460288.1

114. L-lysine transport via ABC system (periplasm), EC 3.6.3.21
   ATP [cytosol] + H2O [cytosol] + L-Lysine [periplasm] => ADP [cytosol] + H+ [cytosol] + L-Lysine [cytosol] + Phosphate [cytosol]
   Genes: WP_053202602.1 and WP_083459065.1

115. L-lysine transport out via proton antiport (cytoplasm to periplasm)
   L-Lysine [cytosol] + H+ [periplasm] => H+ [cytosol] + L-Lysine [periplasm]
   Genes: WP_053205398.1 or WP_053207842.1

116. Melibiose transport in via symport (periplasm)
   H+ [periplasm] + Melibiose [periplasm] => H+ [cytosol] + Melibiose [cytosol]
   Genes: WP_053203286.1

117. Melibiose transport in via antiport (periplasm)
   Melibiose [cytosol] + H+ [periplasm] => H+ [cytosol] + Melibiose [periplasm]
   Genes: WP_053205491.1

Genes: WP_053206876.1, WP_053206879.1, WP_053204726.1, WP_053205620.1, WP_053207672.1, WP_083459726.1, WP_053202209.1, WP_053202210.1, WP_053203382.1, WP_053206121.1, WP_053207420.1, WP_053203383.1, WP_053206815.1, WP_053207692.1, WP_083460322.1, WP_053203412.1, WP_053206648.1, WP_053207448.1, WP_083459626.1, WP_083458992.1, WP_053204103.1, WP_053206817.1, WP_053207220.1, WP_083459741.1, WP_053205491.1, WP_053202602.1, WP_083459065.1, WP_053205398.1, WP_053206160.1, WP_053204409.1, WP_053206720.1, WP_083459475.1, WP_053206417.1, WP_053203094.1, WP_053208081.1, WP_083459388.1, WP_053202414.1, WP_083459636.1, WP_053203514.1, WP_053206317.1, WP_053206415.1, WP_053205770.1, WP_053207501.1, WP_083459746.1, WP_053203243.1, WP_083459689.1, WP_053202079.1, WP_053205138.1, WP_053205623.1, WP_053207763.1, WP_053204523.1, WP_053205944.1, WP_083459657.1, WP_083460068.1, WP_053205292.1, WP_053202515.1, WP_053207712.1, WP_053207713.1, WP_053205688.1, WP_053207714.1, WP_083460319.1, WP_053202138.1, WP_053204153.1, WP_083460074.1, WP_053202662.1, WP_053207662.1, WP_083459370.1, WP_053202861.1, WP_053205903.1, WP_053207613.1, WP_083460288.1, WP_053207842.1, WP_053203286.1, WP_083460071.1, WP_053202381.1, WP_053204999.1, WP_053207909.1, WP_083459191.1, WP_053207832.1, WP_053204348.1, WP_053204226.1, WP_053204227.1, WP_083459643.1, WP_053205915.1, WP_053207828.1, WP_083459108.1

Subsystem: Transport, Inner Membrane